1,4-dihydroxy-2-naphthoate biosynthesis in Sphaerospermopsis reniformis

Class: Quinol/quinone metabolism. Proteins placed by automatic annotation (unreviewed entries).

Sub-pathway: 1,4-dihydroxy-2-naphthoate from chorismate
Step 2 of 7: 2-succinyl-5-enolpyruvyl-6-hydroxy-3-cyclohexene-1-carboxylic-acid synthase (EC 2.2.1.9). Genes: menD (SR1949_33430, A0A479ZZZ2)
  isochorismate + 2-oxoglutarate + H(+) = 5-enolpyruvoyl-6-hydroxy-2-succinyl-cyclohex-3-ene-1-carboxylate + CO2 [RHEA:25593]
Step 3 of 7: 2-succinyl-6-hydroxy-2,4-cyclohexadiene-1-carboxylate synthase (EC 4.2.99.20). Genes: menH (SR1949_31250, A0A480A0L3)
  5-enolpyruvoyl-6-hydroxy-2-succinyl-cyclohex-3-ene-1-carboxylate = (1R,6R)-6-hydroxy-2-succinyl-cyclohexa-2,4-diene-1-carboxylate + pyruvate [RHEA:25597]
Step 4 of 7: o-succinylbenzoate synthase (EC 4.2.1.113). Genes: menC (SR1949_12550, A0A479ZXH5)
  (1R,6R)-6-hydroxy-2-succinyl-cyclohexa-2,4-diene-1-carboxylate = 2-succinylbenzoate + H2O [RHEA:10196]
Step 6 of 7: 1,4-dihydroxy-2-naphthoyl-CoA synthase (EC 4.1.3.36). Genes: menB (SR1949_07460, A0A479ZSJ5)
  2-succinylbenzoyl-CoA + H(+) = 1,4-dihydroxy-2-naphthoyl-CoA + H2O [RHEA:26562]
Step 7 of 7: 1,4-dihydroxy-2-naphthoyl-CoA hydrolase (EC 3.1.2.28). Genes: SR1949_12570 (A0A479ZUB9)
  1,4-dihydroxy-2-naphthoyl-CoA + H2O = 1,4-dihydroxy-2-naphthoate + CoA + H(+) [RHEA:26309]
